A KEGG organism pathway
Organism: Apteryx mantelli mantelli (North Island brown kiwi) (Eukaryotes > Animals > Birds > Palaeognathae)
Derived from the reference map by orthology, which does not show that the pathway is active here.

Genes:
- GTF2A1 (106482904): general transcription factor IIA subunit 1 [K03122]
- GTF2A1L (106490368): general transcription factor IIA subunit 1 like [K03122]
- GTF2A2 (106496560): general transcription factor IIA subunit 2 [K03123]
- GTF2B (106499639): general transcription factor IIB [K03124]
- TBPL1 (106498016): TATA-box binding protein like 1 [K03120]
- TBPL2 (106493665): TATA-box binding protein like 2 [K03120]
- TBP (106487349): TATA-box binding protein [K03120]
- TAF1 (106482693): TATA-box binding protein associated factor 1 [K03125; EC 2.3.1.48, 2.7.11.1]
- TAF2 (106496280): TATA-box binding protein associated factor 2 [K03128]
- TAF7L (106484975): TATA-box binding protein associated factor 7 like [K03132]
- TAF8 (106483952): TATA-box binding protein associated factor 8 [K14649]
- TAF3 (106482052): TATA-box binding protein associated factor 3 [K14650]
- TAF10 (106496932): TATA-box binding protein associated factor 10 [K03134]
- TAF5 (106494679): TATA-box binding protein associated factor 5 [K03130]
- TAF5L (106487373): TATA-box binding protein associated factor 5 like [K03130]
- 106483238: transcription initiation factor TFIID subunit 4-like [K03129]
- TAF4 (106492821): TATA-box binding protein associated factor 4 [K03129]
- TAF4B (106482318): TATA-box binding protein associated factor 4b [K03129]
- TAF6 (106490055): TATA-box binding protein associated factor 6 [K03131]
- 106491124: transcription initiation factor TFIID subunit 9-like [K14535]
- TAF11 (106490929): TATA-box binding protein associated factor 11 [K03135]
- 106490654: transcription initiation factor TFIID subunit 13 [K03127]
- 106490656: transcription initiation factor TFIID subunit 13 [K03127]
- 106490547: transcription initiation factor TFIID subunit 13-like [K03127]
- 106497349: uncharacterized LOC106497349 [K14651]
- GTF2E1 (106497277): general transcription factor IIE subunit 1 [K03136]
- 106490129: general transcription factor IIE subunit 1-like [K03136]
- GTF2E2 (106494824): general transcription factor IIE subunit 2 [K03137]
- GTF2F2 (106489174): general transcription factor IIF subunit 2 [K03139; EC 5.6.2.-]
- GTF2H1 (106497134): general transcription factor IIH subunit 1 [K03141]
- GTF2H3 (106497678): general transcription factor IIH subunit 3 [K03143]
- ERCC3 (106499054): ERCC excision repair 3, TFIIH core complex helicase subunit [K10843; EC 5.6.2.4]
- ERCC2 (106492212): ERCC excision repair 2, TFIIH core complex helicase subunit [K10844; EC 5.6.2.3]
- GTF2H5 (106498055): general transcription factor IIH subunit 5 [K10845]
- CDK7 (106486565): cyclin dependent kinase 7 [K02202; EC 2.7.11.22, 2.7.11.23]
- MNAT1 (106495223): MNAT1, CDK activating kinase assembly factor [K10842]
- GTF2I (106493701): general transcription factor IIi [K03121]

Name of this pathway: Basal transcription factors - Apteryx mantelli mantelli (North Island brown kiwi)
KEGG pathway aam03022
Class: Genetic Information Processing > Transcription
